# RNA processing > RNA surveillance > mRNA deadenylation-dependent decay > exoribonuclease (XRN4)

Organism: Oryza sativa ssp. indica
Source: MapMan bin assignment (PLAZA 5.0)

Genes assigned to this bin (1):
- OsR498G0307196700.01

Identifier: 16.4.2.3
Parent bin: RNA processing > RNA surveillance > mRNA deadenylation-dependent decay
